Organism: Drosophila persimilis. Proteins placed by automatic annotation (unreviewed entries).

Member: purine-nucleoside phosphorylase (EC 2.4.2.1). Genes: Dper\GL17590 (Dper_GL17590, B4GHT5)
  guanosine + phosphate = alpha-D-ribose 1-phosphate + guanine [RHEA:13233]
  inosine + phosphate = alpha-D-ribose 1-phosphate + hypoxanthine [RHEA:27646]
  2'-deoxyguanosine + phosphate = 2-deoxy-alpha-D-ribose 1-phosphate + guanine [RHEA:27738]
  2'-deoxyinosine + phosphate = 2-deoxy-alpha-D-ribose 1-phosphate + hypoxanthine [RHEA:27750]
Member: purine-nucleoside phosphorylase (EC 2.4.2.1). Genes: Dper\GL21888 (Dper_GL21888, B4GE49)
  a purine D-ribonucleoside + phosphate = a purine nucleobase + alpha-D-ribose 1-phosphate [RHEA:19805]

Pathway: purine nucleoside salvage (purine metabolism) in Drosophila persimilis.
